Enterobactin biosynthesis in Salipiger thiooxidans

Class: Siderophore biosynthesis. Proteins placed by automatic annotation (unreviewed entries).

Member. Genes: SAMN04488105_10397 (A0A1G7CEH0)
  apo-[aryl-carrier protein] + CoA = holo-[aryl-carrier protein] + adenosine 3',5'-bisphosphate + H(+) [RHEA:48404]
  apo-[peptidyl-carrier protein] + CoA = holo-[peptidyl-carrier protein] + adenosine 3',5'-bisphosphate + H(+) [RHEA:46228]
